DUMP biosynthesis in Ornithorhynchus anatinus

Class: Pyrimidine metabolism. Proteins placed by automatic annotation (unreviewed entries).

Sub-pathway: dUMP from dCTP (dUTP route)
Step 2 of 2: dUTP diphosphatase (EC 3.6.1.23). Genes: DUT (F6ZCU3)
  dUTP + H2O = dUMP + diphosphate + H(+) [RHEA:10248]
